Organism: Hordeum vulgare
Source: MapMan bin assignment (PLAZA 5.0)

Genes assigned to this bin (101):
Horvu_MOREX_1H01G005900, Horvu_MOREX_1H01G006000, Horvu_MOREX_1H01G038900, Horvu_MOREX_1H01G040300, Horvu_MOREX_1H01G076300, Horvu_MOREX_1H01G099700, Horvu_MOREX_1H01G489400, Horvu_MOREX_1H01G560900, Horvu_MOREX_2H01G045600, Horvu_MOREX_2H01G057800, Horvu_MOREX_2H01G201800, Horvu_MOREX_2H01G629400, Horvu_MOREX_2H01G629500, Horvu_MOREX_2H01G629600, Horvu_MOREX_2H01G701800, Horvu_MOREX_2H01G702100, Horvu_MOREX_2H01G702400, Horvu_MOREX_2H01G703500, Horvu_MOREX_2H01G703600, Horvu_MOREX_2H01G709600, Horvu_MOREX_2H01G773400, Horvu_MOREX_3H01G000300, Horvu_MOREX_3H01G009500, Horvu_MOREX_3H01G009800, Horvu_MOREX_3H01G043400,
Horvu_MOREX_3H01G044500, Horvu_MOREX_3H01G147800, Horvu_MOREX_3H01G372800, Horvu_MOREX_3H01G599800, Horvu_MOREX_3H01G613700, Horvu_MOREX_3H01G687600, Horvu_MOREX_3H01G708300, Horvu_MOREX_3H01G721900, Horvu_MOREX_4H01G140800, Horvu_MOREX_4H01G373300, Horvu_MOREX_4H01G405700, Horvu_MOREX_5H01G044800, Horvu_MOREX_5H01G044900, Horvu_MOREX_5H01G057900, Horvu_MOREX_5H01G099400, Horvu_MOREX_5H01G137300, Horvu_MOREX_5H01G408400, Horvu_MOREX_5H01G421200, Horvu_MOREX_5H01G487900, Horvu_MOREX_5H01G518600, Horvu_MOREX_5H01G533700, Horvu_MOREX_5H01G534100, Horvu_MOREX_5H01G534300, Horvu_MOREX_5H01G534900, Horvu_MOREX_5H01G535400,
Horvu_MOREX_5H01G535600, Horvu_MOREX_5H01G535700, Horvu_MOREX_5H01G630500, Horvu_MOREX_5H01G630600, Horvu_MOREX_5H01G636900, Horvu_MOREX_5H01G637100, Horvu_MOREX_5H01G666400, Horvu_MOREX_5H01G708900, Horvu_MOREX_5H01G709000, Horvu_MOREX_5H01G709200, Horvu_MOREX_5H01G709400, Horvu_MOREX_5H01G711300, Horvu_MOREX_6H01G003900, Horvu_MOREX_6H01G004500, Horvu_MOREX_6H01G005000, Horvu_MOREX_6H01G016000, Horvu_MOREX_6H01G019800, Horvu_MOREX_6H01G026700, Horvu_MOREX_6H01G030900, Horvu_MOREX_6H01G031200, Horvu_MOREX_6H01G031300, Horvu_MOREX_6H01G031500, Horvu_MOREX_6H01G031700, Horvu_MOREX_6H01G032300, Horvu_MOREX_6H01G036400,
Horvu_MOREX_6H01G036500, Horvu_MOREX_6H01G049500, Horvu_MOREX_6H01G049600, Horvu_MOREX_6H01G070500, Horvu_MOREX_6H01G082200, Horvu_MOREX_6H01G082300, Horvu_MOREX_6H01G133600, Horvu_MOREX_6H01G344300, Horvu_MOREX_6H01G344400, Horvu_MOREX_6H01G562500, Horvu_MOREX_6H01G562600, Horvu_MOREX_6H01G562700, Horvu_MOREX_6H01G563600, Horvu_MOREX_6H01G591300, Horvu_MOREX_6H01G600300, Horvu_MOREX_7H01G056700, Horvu_MOREX_7H01G093700, Horvu_MOREX_7H01G093800, Horvu_MOREX_7H01G093900, Horvu_MOREX_7H01G094100, Horvu_MOREX_7H01G094300, Horvu_MOREX_7H01G296800, Horvu_MOREX_7H01G298100, Horvu_MOREX_7H01G587400, Horvu_MOREX_7H01G639400,
Horvu_MOREX_Un01G028600

MapMan bin: Protein modification > phosphorylation > TKL protein kinase superfamily > protein kinase (WAK/WAKL)
Identifier: 18.4.1.25
Parent bin: Protein modification > phosphorylation > TKL protein kinase superfamily
